# Pyrimidine metabolism - Streptomyces cyaneofuscatus
KEGG pathway scye00240
Organism: Streptomyces cyaneofuscatus (Prokaryotes > Bacteria > Actinomycetota > Streptomyces)
Genes are placed on KEGG's reference pathway by orthology. The organism may not use every step.
Class: Metabolism > Nucleotide metabolism

## Pyrimidine deoxyribonucleotide biosynthesis, UDP => dTTP (module M00938, complete in this genome)
(1) UDP => dUDP. dUDP + Thioredoxin disulfide + H2O <=> Thioredoxin + UDP (R02018, EC 1.17.4.1). Catalysed by ribonucleoside-diphosphate reductase alpha chain: R2B67_07340, R2B67_10465; ribonucleoside-diphosphate reductase beta chain: R2B67_10470.
(2) dUDP <=> dUTP. ATP + dUDP <=> ADP + dUTP (R02331, EC 2.7.4.6). Catalysed by nucleoside-diphosphate kinase: ndk (R2B67_25225).
(3) dUTP => dUMP. dUTP + H2O <=> dUMP + Diphosphate (R02100, EC 3.6.1.23). Catalysed by dUTP diphosphatase: dut (R2B67_07085).
(4) dUMP => dTMP. 5,10-Methylenetetrahydrofolate + dUMP + NADPH + H+ <=> Tetrahydrofolate + dTMP + NADP+ (R06613, EC 2.1.1.148). Catalysed by thymidylate synthase (FAD): thyX (R2B67_07690).
(5) dTMP => dTDP. ATP + dTMP <=> ADP + dTDP (R02094, EC 2.7.4.9). Catalysed by dTMP kinase: R2B67_16915, tmk (R2B67_19800).
(6) dTDP <=> dTTP. ATP + dTDP <=> ADP + dTTP (R02093, EC 2.7.4.6). Catalysed by nucleoside-diphosphate kinase: ndk.

## Pyrimidine ribonucleotide biosynthesis, UMP => UDP/UTP,CDP/CTP (module M00052, complete in this genome)
(1) UMP <=> UDP. ATP + UMP <=> ADP + UDP (R00158, EC 2.7.4.22). Catalysed by uridylate kinase: pyrH (R2B67_08115).
(2) UDP <=> UTP. ATP + UDP <=> ADP + UTP (R00156, EC 2.7.4.6). Catalysed by nucleoside-diphosphate kinase: ndk.
(3) UTP => CTP. ATP + UTP + Ammonia <=> ADP + Orthophosphate + CTP (R00571, EC 6.3.4.2). Catalysed by CTP synthase: R2B67_29680, R2B67_34810. Alternatively: ATP + UTP + L-Glutamine + H2O <=> ADP + Orthophosphate + CTP + L-Glutamate (R00573, EC 6.3.4.2). Catalysed by CTP synthase: R2B67_29680, R2B67_34810.
(4) CTP <=> CDP. ATP + CDP <=> ADP + CTP (R00570, EC 2.7.4.6). Catalysed by nucleoside-diphosphate kinase: ndk.

## Deoxyribonucleotide biosynthesis, ADP/GDP/CDP/UDP => dATP/dGTP/dCTP/dUTP (module M00053, complete in this genome)
(1) ADP => dADP. dADP + Thioredoxin disulfide + H2O <=> Thioredoxin + ADP (R02017, EC 1.17.4.1). Catalysed by ribonucleoside-diphosphate reductase alpha chain: R2B67_07340, R2B67_10465; ribonucleoside-diphosphate reductase beta chain: R2B67_10470.
(2) dADP => dATP. ATP + dADP <=> ADP + dATP (R01137, EC 2.7.4.6). Catalysed by nucleoside-diphosphate kinase: ndk.
(3) New starting compound: GDP => dGDP. dGDP + Thioredoxin disulfide + H2O <=> GDP + Thioredoxin (R02019, EC 1.17.4.1). Catalysed by ribonucleoside-diphosphate reductase alpha chain: R2B67_07340, R2B67_10465; ribonucleoside-diphosphate reductase beta chain: R2B67_10470.
(4) dGDP => dGTP. ATP + dGDP <=> ADP + dGTP (R01857, EC 2.7.4.6). Catalysed by nucleoside-diphosphate kinase: ndk.
(5) New starting compound: CDP => dCDP. dCDP + Thioredoxin disulfide + H2O <=> Thioredoxin + CDP (R02024, EC 1.17.4.1). Catalysed by ribonucleoside-diphosphate reductase alpha chain: R2B67_07340, R2B67_10465; ribonucleoside-diphosphate reductase beta chain: R2B67_10470.
(6) dCDP <=> dCTP. ATP + dCDP <=> ADP + dCTP (R02326, EC 2.7.4.6). Catalysed by nucleoside-diphosphate kinase: ndk.
(7) New starting compound: UDP => dUDP. Reaction R02018 (R2B67_07340, R2B67_10465, R2B67_10470), as in step 1 of module M00938.
(8) dUDP <=> dUTP. Reaction R02331 (ndk), as in step 2 of module M00938.

## De novo pyrimidine biosynthesis, glutamine (+ PRPP) => UMP (module M00051, partly present)
(1) L-Glutamine => Carbamoyl phosphate. 2 ATP + L-Glutamine + HCO3- + H2O <=> 2 ADP + Orthophosphate + L-Glutamate + Carbamoyl phosphate (R00575, EC 6.3.5.5). Catalysed by carbamoyl-phosphate synthase large subunit: carB (R2B67_06750), carB (R2B67_31285); carbamoyl-phosphate synthase small subunit: carA (R2B67_06755), carA (R2B67_31280).
(2) Carbamoyl phosphate => N-Carbamoyl-L-aspartate. Carbamoyl phosphate + L-Aspartate <=> Orthophosphate + N-Carbamoyl-L-aspartate (R01397, EC 2.1.3.2). Catalysed by aspartate carbamoyltransferase catalytic subunit: R2B67_31265.
(3) N-Carbamoyl-L-aspartate <=> (S)-Dihydroorotate. (S)-Dihydroorotate + H2O <=> N-Carbamoyl-L-aspartate (R01993, EC 3.5.2.3). Catalysed by dihydroorotase: R2B67_31270.
(4) (S)-Dihydroorotate <=> Orotate. (S)-Dihydroorotate + Fumarate <=> Orotate + Succinate (R01867, EC 1.3.98.1). Catalysed by dihydroorotate dehydrogenase (fumarate): R2B67_34795. Alternatively: (S)-Dihydroorotate + Quinone <=> Orotate + Hydroquinone (R01868, EC 1.3.5.2). Catalysed by dihydroorotate dehydrogenase: R2B67_31290.
(5) Orotate + 5-Phospho-alpha-D-ribose 1-diphosphate <=> Orotidine 5'-phosphate. Orotidine 5'-phosphate + Diphosphate <=> Orotate + 5-Phospho-alpha-D-ribose 1-diphosphate (R01870, EC 2.4.2.10). Catalysed by orotate phosphoribosyltransferase: pyrE (R2B67_19255).
(6) Orotidine 5'-phosphate => UMP. Orotidine 5'-phosphate <=> UMP + CO2 (R00965, EC 4.1.1.23). Catalysed by orotidine-5'-phosphate decarboxylase: pyrF (R2B67_31295).

## Pyrimidine degradation, uracil => beta-alanine, thymine => 3-aminoisobutanoate (module M00046, partly present)
(1) Uracil <=> 5,6-Dihydrouracil. Reaction R00978 or R00977. No gene is listed for this step.
(2) 5,6-Dihydrouracil <=> 3-Ureidopropionate. 5,6-Dihydrouracil + H2O <=> 3-Ureidopropionate (R02269, EC 3.5.2.2). Catalysed by dihydropyrimidinase: hydA (R2B67_04805).
(3) 3-Ureidopropionate => beta-Alanine. 3-Ureidopropionate + H2O <=> beta-Alanine + CO2 + Ammonia (R00905, EC 3.5.1.6). Catalysed by beta-ureidopropionase: R2B67_04815; beta-ureidopropionase / N-carbamoyl-L-amino-acid hydrolase: R2B67_22400.
(4) New starting compound: Thymine <=> (R)-5,6-Dihydrothymine. Reaction R01415 or R11026. No gene is listed for this step.
(5) (R)-5,6-Dihydrothymine <=> (R)-3-Ureidoisobutyrate. (R)-5,6-Dihydrothymine + H2O <=> (R)-3-Ureidoisobutyrate (R03055, EC 3.5.2.2). Catalysed by dihydropyrimidinase: hydA.
(6) (R)-3-Ureidoisobutyrate => (R)-3-Amino-2-methylpropanoate. (R)-3-Ureidoisobutyrate + H2O <=> (R)-3-Amino-2-methylpropanoate + CO2 + Ammonia (R04666, EC 3.5.1.6). Catalysed by beta-ureidopropionase: R2B67_04815; beta-ureidopropionase / N-carbamoyl-L-amino-acid hydrolase: R2B67_22400.

## Further reactions
- 3-Oxopropanoate => 3-Hydroxypropanoate. 3-Hydroxypropanoate + NADP+ <=> 3-Oxopropanoate + NADPH + H+ (R09289, EC 1.1.1.-). Catalysed by 3-hydroxypropanoate dehydrogenase: R2B67_11570.
- Uracil => UMP. UMP + Diphosphate <=> Uracil + 5-Phospho-alpha-D-ribose 1-diphosphate (R00966, EC 2.4.2.9). Catalysed by uracil phosphoribosyltransferase: upp (R2B67_17180); pyrimidine operon attenuation protein / uracil phosphoribosyltransferase: pyrR (R2B67_31260).
- UMP => Uridine. UMP + H2O <=> Uridine + Orthophosphate (R00963, EC 3.1.3.5). Catalysed by 5'-nucleotidase: R2B67_16385; 5'-nucleotidase: R2B67_23670.
- Uridine => UMP. ATP + Uridine <=> ADP + UMP (R00964, EC 2.7.1.48). Catalysed by uridine kinase: R2B67_12435, R2B67_14565.
- Uracil <=> Pseudouridine 5'-phosphate. Uracil + D-Ribose 5-phosphate <=> Pseudouridine 5'-phosphate + H2O (R01055, EC 4.2.1.70). Catalysed by pseudouridylate synthase: R2B67_28735.
- Uridine => UMP. UTP + Uridine <=> UDP + UMP (R00967). Catalysed by uridine kinase: R2B67_12435, R2B67_14565.
- Uridine => UMP. GTP + Uridine <=> GDP + UMP (R00968, EC 2.7.1.48). Catalysed by uridine kinase: R2B67_12435, R2B67_14565.
- Uridine => UMP. ITP + Uridine <=> IDP + UMP (R00970). Catalysed by uridine kinase: R2B67_12435, R2B67_14565.
- Uridine => UMP. dGTP + Uridine <=> dGDP + UMP (R01880). Catalysed by uridine kinase: R2B67_12435, R2B67_14565.
- Uridine => UMP. dTTP + Uridine <=> dTDP + UMP (R02097). Catalysed by uridine kinase: R2B67_12435, R2B67_14565.
- Uridine => UMP. dCTP + Uridine <=> dCDP + UMP (R02327). Catalysed by uridine kinase: R2B67_12435, R2B67_14565.
- Uridine => UMP. dUTP + Uridine <=> dUDP + UMP (R02332). Catalysed by uridine kinase: R2B67_12435, R2B67_14565.
- dUMP => dUDP. ATP + dUMP <=> ADP + dUDP (R02098, EC 2.7.4.9). Catalysed by dTMP kinase: R2B67_16915, tmk.
- dUMP => Deoxyuridine. dUMP + H2O <=> Deoxyuridine + Orthophosphate (R02102, EC 3.1.3.5). Catalysed by 5'-nucleotidase: R2B67_16385; 5'-nucleotidase: R2B67_23670.
- Deoxyuridine => dUMP. ATP + Deoxyuridine <=> ADP + dUMP (R02099, EC 2.7.1.21). Catalysed by thymidine kinase: R2B67_07165.
- Deoxyuridine <=> Uracil. Deoxyuridine + Orthophosphate <=> Uracil + 2-Deoxy-D-ribose 1-phosphate (R02484, EC 2.4.2.4). Catalysed by thymidine phosphorylase: R2B67_12540.
- dTMP => Thymidine. dTMP + H2O <=> Thymidine + Orthophosphate (R01569, EC 3.1.3.5). Catalysed by 5'-nucleotidase: R2B67_16385; 5'-nucleotidase: R2B67_23670.
- Thymidine => dTMP. ATP + Thymidine <=> ADP + dTMP (R01567, EC 2.7.1.21). Catalysed by thymidine kinase: R2B67_07165.
- Thymidine <=> Thymine + 2-Deoxy-D-ribose 1-phosphate. Thymidine + Orthophosphate <=> Thymine + 2-Deoxy-D-ribose 1-phosphate (R01570, EC 2.4.2.4). Catalysed by thymidine phosphorylase: R2B67_12540.
- dTTP => dTMP. dTTP + H2O <=> dTMP + Diphosphate (R11323, EC 3.6.1.-). Catalysed by nucleoside triphosphate pyrophosphatase: R2B67_12355.
- UTP => UMP. UTP + H2O <=> UMP + Diphosphate (R00662, EC 3.6.1.-). Catalysed by nucleoside triphosphate pyrophosphatase: R2B67_12355.
- CTP => CMP. CTP + H2O <=> CMP + Diphosphate (R00515, EC 3.6.1.-). Catalysed by nucleoside triphosphate pyrophosphatase: R2B67_12355.
- Cytosine => Uracil. Cytosine + H2O <=> Uracil + Ammonia (R00974, EC 3.5.4.1). Catalysed by cytosine/creatinine deaminase: R2B67_13620.
- Cytidine => CMP. ATP + Cytidine <=> ADP + CMP (R00513, EC 2.7.1.48). Catalysed by uridine kinase: R2B67_12435, R2B67_14565.
- CMP => Cytidine. CMP + H2O <=> Cytidine + Orthophosphate (R00511, EC 3.1.3.5). Catalysed by 5'-nucleotidase: R2B67_16385; 5'-nucleotidase: R2B67_23670.
- Cytidine => CMP. UTP + Cytidine <=> UDP + CMP (R00516). Catalysed by uridine kinase: R2B67_12435, R2B67_14565.
- CMP <=> CDP. ATP + CMP <=> ADP + CDP (R00512, EC 2.7.4.25). Catalysed by CMP/dCMP kinase: cmk (R2B67_29775).
- dCMP => Deoxycytidine. dCMP + H2O <=> Deoxycytidine + Orthophosphate (R01664, EC 3.1.3.5). Catalysed by 5'-nucleotidase: R2B67_16385; 5'-nucleotidase: R2B67_23670.
- dCMP <=> dCDP. ATP + dCMP <=> ADP + dCDP (R01665, EC 2.7.4.25). Catalysed by CMP/dCMP kinase: cmk.
- 2'-Deoxy-5-hydroxymethylcytidine-5'-diphosphate => 2'-Deoxy-5-hydroxymethylcytidine-5'-triphosphate. 2'-Deoxy-5-hydroxymethylcytidine-5'-diphosphate + ATP <=> 2'-Deoxy-5-hydroxymethylcytidine-5'-triphosphate + ADP (R00139, EC 2.7.4.6). Catalysed by nucleoside-diphosphate kinase: ndk.
- Deoxycytidine => Deoxyuridine. Deoxycytidine + H2O <=> Deoxyuridine + Ammonia (R02485, EC 3.5.4.5). Catalysed by cytidine deaminase: R2B67_12545.
- dCTP => dUTP. dCTP + H2O <=> dUTP + Ammonia (R02325, EC 3.5.4.13). Catalysed by dCTP deaminase: dcd (R2B67_19135).
- Cytidine => CMP. GTP + Cytidine <=> GDP + CMP (R00517, EC 2.7.1.48). Catalysed by uridine kinase: R2B67_12435, R2B67_14565.
- Cytidine => CMP. dATP + Cytidine <=> dADP + CMP (R01548). Catalysed by uridine kinase: R2B67_12435, R2B67_14565.
- Cytidine => Uridine. Cytidine + H2O <=> Uridine + Ammonia (R01878, EC 3.5.4.5). Catalysed by cytidine deaminase: R2B67_12545.
- Cytidine => CMP. dGTP + Cytidine <=> dGDP + CMP (R02091). Catalysed by uridine kinase: R2B67_12435, R2B67_14565.
- Cytidine => CMP. dCTP + Cytidine <=> dCDP + CMP (R02371). Catalysed by uridine kinase: R2B67_12435, R2B67_14565.
- Cytidine => CMP. dUTP + Cytidine <=> dUDP + CMP (R02372). Catalysed by uridine kinase: R2B67_12435, R2B67_14565.
- 5-Methylcytosine => Thymine. 5-Methylcytosine + H2O <=> Thymine + Ammonia (R01411, EC 3.5.4.1). Catalysed by cytosine/creatinine deaminase: R2B67_13620.
- 2',3'-Cyclic UMP => 3'-UMP. 2',3'-Cyclic UMP + H2O <=> 3'-UMP (R03538, EC 3.1.4.16). Catalysed by 2',3'-cyclic-nucleotide 2'-phosphodiesterase / 3'-nucleotidase: R2B67_28560.
- 3'-UMP => Uridine. 3'-UMP + H2O <=> Uridine + Orthophosphate (R01877, EC 3.1.3.6). Catalysed by 2',3'-cyclic-nucleotide 2'-phosphodiesterase / 3'-nucleotidase: R2B67_28560.
- 2',3'-Cyclic CMP => 3'-CMP. 2',3'-Cyclic CMP + H2O <=> 3'-CMP (R03929, EC 3.1.4.16). Catalysed by 2',3'-cyclic-nucleotide 2'-phosphodiesterase / 3'-nucleotidase: R2B67_28560.
- 3'-CMP => Cytidine. 3'-CMP + H2O <=> Cytidine + Orthophosphate (R02370, EC 3.1.3.6). Catalysed by 2',3'-cyclic-nucleotide 2'-phosphodiesterase / 3'-nucleotidase: R2B67_28560.

## Compounds on the reference map, across all species
UDP; DNA; RNA; CMP; CTP; L-Glutamine; UTP; Urea; beta-Alanine; UMP; Uracil; CDP; 5-Phospho-alpha-D-ribose 1-diphosphate; Carbamoyl phosphate; Thymine; Thymidine; 3-Oxopropanoate; dCMP; Orotate; Uridine; (S)-Dihydroorotate; dTDP; dTMP; dUMP; Cytosine; Malonate; 5,6-Dihydrouracil; N-Carbamoyl-L-aspartate; dCTP; dTTP; dUTP; Cytidine; Deoxyuridine; 2-Deoxy-D-ribose 1-phosphate; dCDP; Barbiturate; Deoxycytidine; 3',5'-Cyclic CMP; 3-Hydroxypropanoate; Orotidine 5'-phosphate; Pseudouridine 5'-phosphate; (R)-3-Amino-2-methylpropanoate; dUDP; 3'-UMP; Carbamate; Pseudouridine; Methylmalonate; 2',3'-Cyclic CMP; 2',3'-Cyclic UMP; 5-Methylcytosine; 3-Ureidopropionate; 5-Hydroxymethyldeoxycytidylate; 5-Methylbarbiturate; 3'-CMP; P1,P4-Bis(5'-uridyl) tetraphosphate; 2'-Deoxy-5-hydroxymethylcytidine-5'-diphosphate; 2'-Deoxy-5-hydroxymethylcytidine-5'-triphosphate; 3-Oxo-3-ureidopropanoate; (Z)-3-Ureidoacrylate peracid; (Z)-3-Peroxyaminoacrylate; Aminoacrylate; Ureidoacrylate; 3-Oxo-3-ureidoisobutyrate; (R)-5,6-Dihydrothymine; (R)-3-Ureidoisobutyrate; 3',5'-Cyclic UMP

## Modules complete in this genome
- Pyrimidine ribonucleotide biosynthesis, UMP => UDP/UTP,CDP/CTP (M00052)
- Deoxyribonucleotide biosynthesis, ADP/GDP/CDP/UDP => dATP/dGTP/dCTP/dUTP (M00053)
- Pyrimidine deoxyribonucleotide biosynthesis, UDP => dTTP (M00938)

## Related pathways
- Pentose phosphate pathway; Arginine biosynthesis; Alanine, aspartate and glutamate metabolism; Valine, leucine and isoleucine degradation; beta-Alanine metabolism
